Organism: Hordeum vulgare
Source: MapMan bin assignment (PLAZA 5.0)

Genes assigned to this bin (126):
Horvu_MOREX_1H01G012400, Horvu_MOREX_1H01G111900, Horvu_MOREX_1H01G119400, Horvu_MOREX_1H01G119500, Horvu_MOREX_1H01G119600, Horvu_MOREX_1H01G125200, Horvu_MOREX_1H01G125300, Horvu_MOREX_1H01G174500, Horvu_MOREX_1H01G287300, Horvu_MOREX_1H01G287400, Horvu_MOREX_1H01G375200, Horvu_MOREX_1H01G470200, Horvu_MOREX_1H01G478600, Horvu_MOREX_1H01G528100, Horvu_MOREX_1H01G605700, Horvu_MOREX_2H01G005200, Horvu_MOREX_2H01G014300, Horvu_MOREX_2H01G015700, Horvu_MOREX_2H01G021100, Horvu_MOREX_2H01G030000, Horvu_MOREX_2H01G057200, Horvu_MOREX_2H01G067100, Horvu_MOREX_2H01G149000, Horvu_MOREX_2H01G529700, Horvu_MOREX_2H01G569200,
Horvu_MOREX_2H01G614500, Horvu_MOREX_2H01G614600, Horvu_MOREX_2H01G614800, Horvu_MOREX_2H01G615000, Horvu_MOREX_2H01G628400, Horvu_MOREX_2H01G650800, Horvu_MOREX_2H01G677700, Horvu_MOREX_2H01G678400, Horvu_MOREX_2H01G679200, Horvu_MOREX_2H01G696300, Horvu_MOREX_2H01G719700, Horvu_MOREX_2H01G755100, Horvu_MOREX_2H01G776600, Horvu_MOREX_2H01G776700, Horvu_MOREX_2H01G786400, Horvu_MOREX_3H01G009900, Horvu_MOREX_3H01G037500, Horvu_MOREX_3H01G039100, Horvu_MOREX_3H01G084100, Horvu_MOREX_3H01G129100, Horvu_MOREX_3H01G142600, Horvu_MOREX_3H01G142800, Horvu_MOREX_3H01G318500, Horvu_MOREX_3H01G522400, Horvu_MOREX_3H01G600600,
Horvu_MOREX_3H01G605700, Horvu_MOREX_4H01G001500, Horvu_MOREX_4H01G001700, Horvu_MOREX_4H01G021100, Horvu_MOREX_4H01G025600, Horvu_MOREX_4H01G058000, Horvu_MOREX_4H01G063500, Horvu_MOREX_4H01G372000, Horvu_MOREX_4H01G420000, Horvu_MOREX_4H01G444800, Horvu_MOREX_4H01G453700, Horvu_MOREX_4H01G453900, Horvu_MOREX_4H01G454100, Horvu_MOREX_4H01G454300, Horvu_MOREX_4H01G478600, Horvu_MOREX_4H01G515400, Horvu_MOREX_4H01G523400, Horvu_MOREX_4H01G524800, Horvu_MOREX_4H01G527900, Horvu_MOREX_5H01G240200, Horvu_MOREX_5H01G371500, Horvu_MOREX_5H01G371700, Horvu_MOREX_5H01G466900, Horvu_MOREX_5H01G475600, Horvu_MOREX_5H01G475800,
Horvu_MOREX_5H01G501000, Horvu_MOREX_5H01G501200, Horvu_MOREX_5H01G502000, Horvu_MOREX_5H01G502200, Horvu_MOREX_5H01G530400, Horvu_MOREX_5H01G554000, Horvu_MOREX_5H01G641200, Horvu_MOREX_5H01G706200, Horvu_MOREX_6H01G020800, Horvu_MOREX_6H01G022200, Horvu_MOREX_6H01G048000, Horvu_MOREX_6H01G080800, Horvu_MOREX_6H01G135100, Horvu_MOREX_6H01G166400, Horvu_MOREX_6H01G324500, Horvu_MOREX_6H01G368100, Horvu_MOREX_6H01G398600, Horvu_MOREX_6H01G450900, Horvu_MOREX_6H01G458400, Horvu_MOREX_6H01G509100, Horvu_MOREX_6H01G560700, Horvu_MOREX_6H01G561000, Horvu_MOREX_6H01G583500, Horvu_MOREX_7H01G000400, Horvu_MOREX_7H01G047100,
Horvu_MOREX_7H01G054400, Horvu_MOREX_7H01G096500, Horvu_MOREX_7H01G097500, Horvu_MOREX_7H01G107000, Horvu_MOREX_7H01G107200, Horvu_MOREX_7H01G109000, Horvu_MOREX_7H01G109400, Horvu_MOREX_7H01G121700, Horvu_MOREX_7H01G126100, Horvu_MOREX_7H01G136700, Horvu_MOREX_7H01G166700, Horvu_MOREX_7H01G168400, Horvu_MOREX_7H01G168700, Horvu_MOREX_7H01G168800, Horvu_MOREX_7H01G169100, Horvu_MOREX_7H01G389800, Horvu_MOREX_7H01G434800, Horvu_MOREX_7H01G437200, Horvu_MOREX_7H01G475200, Horvu_MOREX_7H01G494500, Horvu_MOREX_7H01G494700, Horvu_MOREX_7H01G495000, Horvu_MOREX_7H01G661500, Horvu_MOREX_7H01G712500, Horvu_MOREX_7H01G721400,
Horvu_MOREX_Un01G002400

MapMan bin: Enzyme classification > EC_2 transferases > EC_2.3 acyltransferase
Identifier: 50.2.3
Parent bin: Enzyme classification > EC_2 transferases
